thiamine salvage IV (yeast) in Hapterophycus canaliculatus
Subsystem of phaeogem Hapterophycus canaliculatus MALE, a genome-scale metabolic model of Hapterophycus canaliculatus. It holds 6 reactions and 7 genes.

1. ATP:thiamin pyrophosphotransferase
   thiamine + ATP -> H+ + thiamine diphosphate + AMP  (cytosol)
   Genes: H_canaliculatus_M_contigs15672_1_1

2. Thiamin hydrolase
   H2O + thiamine -> H+ + 5-(2-hydroxyethyl)-4-methylthiazole + 4-amino-2-methyl-5-pyrimidinemethanol  (cytosol)
   Genes: (H_canaliculatus_M_contigs2418_1_1) or (H_canaliculatus_M_contigs3730_1_1) or (H_canaliculatus_M_contigs1307_1_1) or (H_canaliculatus_M_contigs29993_2_1 and H_canaliculatus_M_contigs3730_1_1)

3. ATP:4-amino-5-hydroxymethyl-2-methylpyrimidine 5-phosphotransferase
   ATP + 4-amino-2-methyl-5-pyrimidinemethanol -> H+ + ADP + 4-amino-2-methyl-5-(phosphooxymethyl)pyrimidine  (cytosol)
   Genes: (H_canaliculatus_M_contigs29993_2_1 and H_canaliculatus_M_contigs3730_1_1) or (H_canaliculatus_M_contigs1307_1_1) or (H_canaliculatus_M_contigs3730_1_1)

4. ATP:4-amino-2-methyl-5-phosphomethylpyrimidine phosphotransferase
   4-amino-2-methyl-5-(phosphooxymethyl)pyrimidine + ATP -> 4-amino-2-methyl-5-(diphosphooxymethyl)pyrimidine + ADP  (cytosol)
   Genes: (H_canaliculatus_M_contigs29993_2_1 and H_canaliculatus_M_contigs3730_1_1) or (H_canaliculatus_M_contigs1307_1_1) or (H_canaliculatus_M_contigs3730_1_1)

5. 2-Methyl-4-amino-5-hydroxymethylpyrimidine-diphosphate:4-methyl-5-
   4-methyl-5-(2-phosphooxyethyl)thiazole + 4-amino-2-methyl-5-(diphosphooxymethyl)pyrimidine + H+ -> thiamine phosphate + diphosphate  (cytosol)
   Genes: (H_canaliculatus_M_contigs3730_1_1) or (H_canaliculatus_M_contigs7769_1_1) or (H_canaliculatus_M_contigs29993_2_1)

6. ATP:4-methyl-5-(2-hydroxyethyl)-thiazole 2-phosphotransferase
   ATP + 5-(2-hydroxyethyl)-4-methylthiazole -> H+ + ADP + 4-methyl-5-(2-phosphooxyethyl)thiazole  (cytosol)
   Genes: H_canaliculatus_M_contigs18457_1_2